A KEGG organism pathway
Organism: Desulfobacula toluolica (Prokaryotes > Bacteria > Thermodesulfobacteriota > Desulfobacula)
Derived from the reference map by orthology, which does not show that the pathway is active here.

## Reaction sequence 1
1) L-Glutamyl-tRNA(Glu) => (S)-4-Amino-5-oxopentanoate. L-Glutamyl-tRNA(Glu) + NADPH + H+ <=> (S)-4-Amino-5-oxopentanoate + tRNA(Glu) + NADP+ (R04109, EC 1.2.1.70). Catalysed by glutamyl-tRNA reductase: hemA (TOL2_C08670).
2) (S)-4-Amino-5-oxopentanoate => 5-Aminolevulinate. 5-Aminolevulinate <=> (S)-4-Amino-5-oxopentanoate (R02272, EC 5.4.3.8). Catalysed by glutamate-1-semialdehyde 2,1-aminomutase: pat (TOL2_C18190), hemL2 (TOL2_C18860).
3) 5-Aminolevulinate => Porphobilinogen. 2 5-Aminolevulinate <=> Porphobilinogen + 2 H2O (R00036, EC 4.2.1.24). Catalysed by porphobilinogen synthase: hemB (TOL2_C22110).
4) Porphobilinogen => Hydroxymethylbilane. 4 Porphobilinogen + H2O <=> Hydroxymethylbilane + 4 Ammonia (R00084, EC 2.5.1.61). Catalysed by hydroxymethylbilane synthase: hemC (TOL2_C10710).
5) Hydroxymethylbilane => Uroporphyrinogen III. Hydroxymethylbilane <=> Uroporphyrinogen III + H2O (R03165, EC 4.2.1.75). Catalysed by uroporphyrinogen III methyltransferase / synthase: cobA (TOL2_C10700).
6) Uroporphyrinogen III => Precorrin 2. 2 S-Adenosyl-L-methionine + Uroporphyrinogen III <=> 2 S-Adenosyl-L-homocysteine + Precorrin 2 (R03194, EC 2.1.1.107). Catalysed by uroporphyrinogen III methyltransferase / synthase: cobA.
7) Precorrin 2 => Sirohydrochlorin. Precorrin 2 + NAD+ <=> Sirohydrochlorin + NADH + H+ (R03947, EC 1.3.1.76). Catalysed by precorrin-2 dehydrogenase: TOL2_C08650.
8) Sirohydrochlorin => Siroheme. Siroheme + 2 H+ <=> Fe2+ + Sirohydrochlorin (R02864, EC 4.99.1.4). Catalysed by sirohydrochlorin ferrochelatase: cbiX (TOL2_C07420).

## Reaction sequence 2 (genes listed for only part of it)
1) Siroheme => 12,18-Didecarboxysiroheme. Siroheme <=> 12,18-Didecarboxysiroheme + 2 CO2 (R12000, EC 4.1.1.111). Catalysed by siroheme decarboxylase: TOL2_C24240, TOL2_C42380.
2) 12,18-Didecarboxysiroheme => Fe-coproporphyrin III. Reaction R12001. No gene is listed for this step.
3) Fe-coproporphyrin III => Heme. Fe-coproporphyrin III + 2 S-Adenosyl-L-methionine <=> Heme + 2 CO2 + 2 5'-Deoxyadenosine + 2 L-Methionine (R12002, EC 1.3.98.6). Catalysed by AdoMet-dependent heme synthase: ppqE (TOL2_C22120).

## Reaction sequence 3 (genes listed for only part of it)
1) Uroporphyrinogen III => Precorrin 2. Reaction R03194 (cobA), as in step 6 of reaction sequence 1.
2) Precorrin 2 => Sirohydrochlorin. Reaction R03947 (TOL2_C08650), as in step 7 of reaction sequence 1.
3) Sirohydrochlorin => Cobalt-sirohydrochlorin. Sirohydrochlorin + Cobalt ion <=> Cobalt-sirohydrochlorin + 2 H+ (R05807, EC 4.99.1.3). Catalysed by sirohydrochlorin cobaltochelatase: cbiK (TOL2_C34190), cbiK2 (TOL2_C34310).
4) Cobalt-sirohydrochlorin => Cobalt-factor III. Cobalt-sirohydrochlorin + S-Adenosyl-L-methionine <=> Cobalt-factor III + S-Adenosyl-L-homocysteine (R05808, EC 2.1.1.151). Catalysed by precorrin-2/cobalt-factor-2 C20-methyltransferase: cbiL (TOL2_C43380).
5) Cobalt-factor III => Cobalt-precorrin 4. S-Adenosyl-L-methionine + Cobalt-factor III + Reduced acceptor <=> S-Adenosyl-L-homocysteine + Cobalt-precorrin 4 + Acceptor (R11580, EC 2.1.1.272). Catalysed by precorrin-3B C17-methyltransferase / cobalt-factor III methyltransferase: cobJ (TOL2_C43430).
6) Cobalt-precorrin 4 => Cobalt-precorrin 5A. Cobalt-precorrin 4 + S-Adenosyl-L-methionine <=> Cobalt-precorrin 5A + S-Adenosyl-L-homocysteine (R05810, EC 2.1.1.271). Catalysed by precorrin-4/cobalt-precorrin-4 C11-methyltransferase: cobM (TOL2_C43410).
7) Cobalt-precorrin 5A => Cobalt-precorrin 5B. Cobalt-precorrin 5A + H2O <=> Cobalt-precorrin 5B + Acetaldehyde (R07772, EC 3.7.1.12). Catalysed by cobalt-precorrin 5A hydrolase: cbiG (TOL2_C43420).
8) Cobalt-precorrin 5B => Cobalt-precorrin 6. Cobalt-precorrin 5B + S-Adenosyl-L-methionine <=> Cobalt-precorrin 6 + S-Adenosyl-L-homocysteine (R07773, EC 2.1.1.195). Catalysed by cobalt-precorrin-5B (C1)-methyltransferase: cbiD (TOL2_C00090).
9) Cobalt-precorrin 6 => Cobalt-dihydro-precorrin 6. Reaction R05812. No gene is listed for this step.
10) Cobalt-dihydro-precorrin 6 => Cobalt-precorrin 7. Cobalt-dihydro-precorrin 6 + S-Adenosyl-L-methionine <=> Cobalt-precorrin 7 + S-Adenosyl-L-homocysteine + CO2 (R07774, EC 2.1.1.196). Catalysed by precorrin-6B C5,15-methyltransferase / cobalt-precorrin-6B C5,C15-methyltransferase: cobL (TOL2_C43400).
11) Cobalt-precorrin 7 => Cobalt-precorrin 8. Cobalt-precorrin 7 + S-Adenosyl-L-methionine <=> Cobalt-precorrin 8 + S-Adenosyl-L-homocysteine (R07775, EC 2.1.1.289). Catalysed by precorrin-6B C5,15-methyltransferase / cobalt-precorrin-6B C5,C15-methyltransferase: cobL.
12) Cobalt-precorrin 8 <=> Cobyrinate (R05814, EC 5.4.99.60). Catalysed by precorrin-8X/cobalt-precorrin-8 methylmutase: cbiC (TOL2_C00070).
13) Cobyrinate => Cob(II)yrinate a,c diamide. Cobyrinate + 2 L-Glutamine + 2 ATP + 2 H2O <=> Cob(II)yrinate a,c diamide + 2 L-Glutamate + 2 ADP + 2 Orthophosphate (R05815, EC 6.3.5.11). Catalysed by cobyrinic acid a,c-diamide synthase: cbiA (TOL2_C00080), cobB (TOL2_C05600).

## Reaction sequence 4 (genes listed for only part of it)
1) Cob(II)yrinate a,c diamide => Adenosyl cobyrinate a,c diamide. 2 ATP + 2 Cob(II)yrinate a,c diamide + [Reduced NADPH---hemoprotein reductase] <=> 2 Triphosphate + 2 Adenosyl cobyrinate a,c diamide + [Oxidized NADPH---hemoprotein reductase] (R12184, EC 2.5.1.17). Catalysed by cob(I)alamin adenosyltransferase: cobO (TOL2_C43440).
2) Adenosyl cobyrinate a,c diamide => Adenosyl cobyrinate hexaamide. Adenosyl cobyrinate a,c diamide + 4 L-Glutamine + 4 ATP + 4 H2O <=> Adenosyl cobyrinate hexaamide + 4 L-Glutamate + 4 Orthophosphate + 4 ADP (R05225, EC 6.3.5.10). Catalysed by adenosylcobyric acid synthase: cobQ (TOL2_C43450).
3) Adenosyl cobyrinate hexaamide => Adenosyl cobinamide. ATP + Adenosyl cobyrinate hexaamide + (R)-1-Aminopropan-2-ol <=> ADP + Orthophosphate + Adenosyl cobinamide (R07302, EC 6.3.1.10). Catalysed by adenosylcobinamide-phosphate synthase: cbiB (TOL2_C39900).
4) Adenosyl cobinamide => Adenosyl cobinamide phosphate. Adenosyl cobinamide + ATP <=> Adenosyl cobinamide phosphate + ADP (R05221, EC 2.7.1.156). Catalysed by adenosylcobinamide kinase / adenosylcobinamide-phosphate guanylyltransferase: cobU (TOL2_C39860). Alternatively: Adenosyl cobinamide + GTP <=> Adenosyl cobinamide phosphate + GDP (R06558, EC 2.7.1.156). Catalysed by adenosylcobinamide kinase / adenosylcobinamide-phosphate guanylyltransferase: cobU.
* Alternative to steps 3-4: Adenosyl cobyrinate hexaamide => Adenosyl cobinamide phosphate. Adenosyl cobyrinate hexaamide + D-1-Aminopropan-2-ol O-phosphate + ATP <=> Adenosyl cobinamide phosphate + ADP + Orthophosphate (R06529, EC 6.3.1.10). Catalysed by adenosylcobinamide-phosphate synthase: cbiB.
5) Adenosyl cobinamide phosphate => Adenosine-GDP-cobinamide. Adenosyl cobinamide phosphate + GTP <=> Adenosine-GDP-cobinamide + Diphosphate (R05222, EC 2.7.7.62). Catalysed by adenosylcobinamide kinase / adenosylcobinamide-phosphate guanylyltransferase: cobU.
6) New starting compound: Dimethylbenzimidazole => N1-(5-Phospho-alpha-D-ribosyl)-5,6-dimethylbenzimidazole. Nicotinate D-ribonucleotide + Dimethylbenzimidazole <=> Nicotinate + N1-(5-Phospho-alpha-D-ribosyl)-5,6-dimethylbenzimidazole + H+ (R04148, EC 2.4.2.21). Catalysed by nicotinate-nucleotide--dimethylbenzimidazole phosphoribosyltransferase: cobT (TOL2_C05360), cobT (TOL2_C39740).
7) N1-(5-Phospho-alpha-D-ribosyl)-5,6-dimethylbenzimidazole => alpha-Ribazole. Reaction R04594. No gene is listed for this step.
8) Adenosine-GDP-cobinamide + alpha-Ribazole => Cobamide coenzyme. Cobamide coenzyme + GMP <=> Adenosine-GDP-cobinamide + alpha-Ribazole (R05223, EC 2.7.8.26). Catalysed by adenosylcobinamide-GDP ribazoletransferase: cobS (TOL2_C39880).

## Reaction sequence 5 (genes listed for only part of it)
1) Uroporphyrinogen III => Precorrin 2. Reaction R03194 (cobA), as in step 6 of reaction sequence 1.
2) Precorrin 2 => Precorrin 3A. S-Adenosyl-L-methionine + Precorrin 2 <=> S-Adenosyl-L-homocysteine + Precorrin 3A + H+ (R03948, EC 2.1.1.130). Catalysed by precorrin-2/cobalt-factor-2 C20-methyltransferase: cbiL.
3) Precorrin 3A => Precorrin 3B. Reaction R05217. No gene is listed for this step.
4) Precorrin 3B => Precorrin 4. S-Adenosyl-L-methionine + Precorrin 3B <=> S-Adenosyl-L-homocysteine + Precorrin 4 (R05180, EC 2.1.1.131). Catalysed by precorrin-3B C17-methyltransferase / cobalt-factor III methyltransferase: cobJ.
5) Precorrin 4 => Precorrin 5. S-Adenosyl-L-methionine + Precorrin 4 <=> S-Adenosyl-L-homocysteine + Precorrin 5 (R05181, EC 2.1.1.133). Catalysed by precorrin-4/cobalt-precorrin-4 C11-methyltransferase: cobM.
6) Precorrin 5 => Precorrin 6X. Reaction R05219. No gene is listed for this step.
7) Precorrin 6X => Precorrin 6Y. Reaction R05150. No gene is listed for this step.
8) Precorrin 6Y => Precorrin 8X. 2 S-Adenosyl-L-methionine + Precorrin 6Y <=> 2 S-Adenosyl-L-homocysteine + Precorrin 8X + CO2 (R05149, EC 2.1.1.132). Catalysed by precorrin-6B C5,15-methyltransferase / cobalt-precorrin-6B C5,C15-methyltransferase: cobL.
9) Precorrin 8X <=> Hydrogenobyrinate (R05177, EC 5.4.99.61). Catalysed by precorrin-8X/cobalt-precorrin-8 methylmutase: cbiC.
10) Hydrogenobyrinate => Hydrogenobyrinate a,c diamide. Hydrogenobyrinate + 2 L-Glutamine + 2 ATP + 2 H2O <=> Hydrogenobyrinate a,c diamide + 2 Orthophosphate + 2 L-Glutamate + 2 ADP (R05224, EC 6.3.5.9). Catalysed by cobyrinic acid a,c-diamide synthase: cbiA, cobB.
11) Hydrogenobyrinate a,c diamide => Cob(II)yrinate a,c diamide. Hydrogenobyrinate a,c diamide + Cobalt ion + ATP + H2O <=> Cob(II)yrinate a,c diamide + Orthophosphate + ADP + H+ (R05227, EC 6.6.1.2). Catalysed by cobaltochelatase CobN: TOL2_C31120, cobN (TOL2_C34340), TOL2_C41940, cobN (TOL2_C42010).

## Reaction sequence 6 (genes listed for only part of it)
1) L-Glutamate => L-Glutamyl-tRNA(Glu). tRNA(Glu) + L-Glutamate + ATP <=> L-Glutamyl-tRNA(Glu) + Diphosphate + AMP (R05578, EC 6.1.1.17). Catalysed by glutamyl-tRNA synthetase: gltX (TOL2_C33780).
2) L-Glutamyl-tRNA(Glu) => (S)-4-Amino-5-oxopentanoate. Reaction R04109 (hemA), as in step 1 of reaction sequence 1.
3) (S)-4-Amino-5-oxopentanoate => 5-Aminolevulinate. Reaction R02272 (pat, hemL2), as in step 2 of reaction sequence 1.
4) 5-Aminolevulinate => Porphobilinogen. Reaction R00036 (hemB), as in step 3 of reaction sequence 1.
5) Porphobilinogen => Hydroxymethylbilane. Reaction R00084 (hemC), as in step 4 of reaction sequence 1.
6) Hydroxymethylbilane => Uroporphyrinogen III. Reaction R03165 (cobA), as in step 5 of reaction sequence 1.
7) Uroporphyrinogen III => Coproporphyrinogen III. Uroporphyrinogen III <=> Coproporphyrinogen III + 4 CO2 (R03197, EC 4.1.1.37). Catalysed by uroporphyrinogen decarboxylase: hemE (TOL2_C28370).
8) Coproporphyrinogen III => Protoporphyrinogen IX. Reaction R03220 or R06895. No gene is listed for this step.
9) Protoporphyrinogen IX => Protoporphyrin. Reaction R03222 or R09489 or R12605. No gene is listed for this step.
10) Protoporphyrin => Heme. Reaction R00310. No gene is listed for this step.

## Further reactions
* Cob(I)yrinate a,c diamide => Adenosyl cobyrinate a,c diamide. Cob(I)yrinate a,c diamide + ATP <=> Adenosyl cobyrinate a,c diamide + Triphosphate (R05220, EC 2.5.1.17). Catalysed by cob(I)alamin adenosyltransferase: cobO.
* Uroporphyrinogen I => Coproporphyrinogen I. Uroporphyrinogen I <=> Coproporphyrinogen I + 4 CO2 (R04972, EC 4.1.1.37). Catalysed by uroporphyrinogen decarboxylase: hemE.
* Protoporphyrin => Magnesium protoporphyrin. ATP + Protoporphyrin + Magnesium cation + H2O <=> ADP + Orthophosphate + Magnesium protoporphyrin + 2 H+ (R03877, EC 6.6.1.1). Catalysed by magnesium chelatase subunit D: TOL2_C42030; magnesium chelatase subunit I: TOL2_C42040.
* Heme => Heme O. Heme + H2O + trans,trans-Farnesyl diphosphate <=> Heme O + Diphosphate (R07411, EC 2.5.1.141). Catalysed by heme o synthase: ctaB (TOL2_C15300).
* Cobamide coenzyme => Adenosyl cobinamide phosphate. Cobamide coenzyme + H2O <=> Adenosyl cobinamide phosphate + alpha-Ribazole (R12857). Catalysed by adenosylcobalamin phosphodiesterase: TOL2_C39910.
* Cob(I)alamin => Cobamide coenzyme. ATP + Cob(I)alamin <=> Triphosphate + Cobamide coenzyme (R01492, EC 2.5.1.17). Catalysed by cob(I)alamin adenosyltransferase: cobO.
* L-Threonine O-3-phosphate => D-1-Aminopropan-2-ol O-phosphate. L-Threonine O-3-phosphate <=> D-1-Aminopropan-2-ol O-phosphate + CO2 (R06530, EC 4.1.1.81). Catalysed by threonine-phosphate decarboxylase: TOL2_C37950, cobD (TOL2_C39890).
* Cobinamide => Adenosyl cobinamide. ATP + Cobinamide <=> Triphosphate + Adenosyl cobinamide (R07268, EC 2.5.1.17). Catalysed by cob(I)alamin adenosyltransferase: cobO.
* Aminoimidazole ribotide => 5-Hydroxybenzimidazole. Aminoimidazole ribotide + S-Adenosyl-L-methionine + Reduced acceptor <=> 5-Hydroxybenzimidazole + 5'-Deoxyadenosine + L-Methionine + Formate + Ammonia + Orthophosphate + Acceptor (R11919, EC 4.1.99.23). Catalysed by 5-hydroxybenzimidazole synthase: thiC2 (TOL2_C39750).

This pathway is Porphyrin metabolism - Desulfobacula toluolica.
KEGG pathway dto00860
Class: Metabolism > Metabolism of cofactors and vitamins

## Modules complete in this genome
* Siroheme biosynthesis, glutamyl-tRNA => siroheme (M00846)
* Heme biosynthesis, archaea, siroheme => heme (M00847)
